Hydroxycinnamic acid serotonin amides biosynthesis

Organism: Solanum lycopersicum
Source: Plant Reactome R-SLY-1119344; GO: obsolete serotonin biosynthetic process from L-tryptophan (GO:0006587)

Inferred computationally, by protein orthology, from the curated rice pathway; names of forms and residue numbers follow that pathway's proteins.

Parent pathway: Secondary metabolism

Steps:

Step 1. Aromatic-L-amino-acid decarboxylase
L-Trp => CO2 + tryptamine
Location: cytosol
Catalysed by: Tryptophan decarboxylase, aromatic-L-amino-acid decarboxylase activity (EC 4.1.1.28)
Where:
  L-Trp = L-tryptophan zwitterion
  Tryptophan decarboxylase = any of Homologues of Tryptophan decarboxylase (LOC_OS08G04560.1), Homologues of Tryptophan decarboxylase (LOC_OS05G43510.1), Solyc09g064430.3
  Homologues of Tryptophan decarboxylase (LOC_OS08G04560.1) = any of LOC101263431, LOC101251901
  Homologues of Tryptophan decarboxylase (LOC_OS05G43510.1) = any of Solyc03g044120.1, Solyc03g045020.3
Leads on, in another pathway, to: Strictosidine synthase (in Secologanin and strictosidine biosynthesis); tryptamine+H2O+O2->ammonia+indole acetaldehyde+H2O2 (in IAA biosynthesis I); tryptamine+O2+NADPH->N-hydroxyl-tryptamine+H2O+NADP+ (in IAA biosynthesis I)

Members (5): LOC101251901, LOC101263431, Solyc03g044120.1, Solyc03g045020.3, Solyc09g064430.3